Aminoacyl-tRNA biosynthesis in Rickettsia rickettsii (strain Sheila Smith)
Subsystem of Path2Models BMID000000140798, a genome-scale metabolic model of Rickettsia rickettsii (strain Sheila Smith). It holds 22 reactions and 24 genes.
The model assigns no subsystems; reactions are grouped by the KEGG pathway of their KEGG reaction, so a group may be only a fragment of its pathway. Arrows are two-way because the pipeline did not curate directions.

1. 10-Formyltetrahydrofolate:L-methionyl-tRNA N-formyltransferase, EC 2.1.2.9
   (6S)-5,6,7,8-tetrahydrofolate + N-formylmethionyl-tRNA(fMet) ⇌ 10-formyltetrahydrofolate(2-) + Met-tRNA(Met)  (intracellular)
   Genes: fmt

2. L-Methionine:tRNAMet ligase (AMP-forming), EC 6.1.1.10
   H(+) + diphosphate(3-) + AMP + Met-tRNA(Met) ⇌ ATP + L-methionine zwitterion + tRNA(Met)  (intracellular)
   Genes: metG

3. L-Cysteine:tRNA(Cys) ligase (AMP-forming), EC 6.1.1.16
   H(+) + ATP + L-cysteine zwitterion + tRNA(Cys) ⇌ diphosphate(3-) + AMP + L-cysteinyl-tRNA(Cys)  (intracellular)
   Genes: cysS

4. L-glutamate:tRNA(Glu) ligase (AMP-forming), EC 6.1.1.17, 6.1.1.24
   ATP + L-glutamate + tRNA(Glu) ⇌ diphosphate(3-) + AMP + L-glutamyl-tRNA(Glu)  (intracellular)
   Genes: gltX or gltX

5. Glu-tRNA(Gln):L-glutamine amido-ligase(ADP-forming), EC 6.3.5.7
   H2O + ATP + L-glutamine zwitterion + L-glutamyl-tRNA(Glu) ⇌ 2 H(+) + ADP + L-glutamate + Gln-tRNA(Gln) + phosphate  (intracellular)
   Genes: gatB or gatA or gatC

6. Asp-tRNA(Asn):L-glutamine amido-ligase (ADP-forming), EC 6.3.5.6
   H2O + ATP + L-glutamine zwitterion + L-aspartyl-tRNA(Asn) ⇌ 2 H(+) + ADP + L-glutamate + Asn-tRNA(Asn) + phosphate  (intracellular)
   Genes: gatB or gatA or gatC

7. L-Isoleucine:tRNA(Ile) ligase (AMP-forming), EC 6.1.1.5
   H(+) + diphosphate(3-) + AMP + L-isoleucyl-tRNA(Ile) ⇌ L-isoleucine zwitterion + ATP + tRNA(Ile)  (intracellular)
   Genes: ileS

8. L-Histidine:tRNA(His) ligase (AMP-forming), EC 6.1.1.21
   H(+) + diphosphate(3-) + AMP + L-histidyl-tRNA(His) ⇌ L-histidine zwitterion + ATP + tRNA(His)  (intracellular)
   Genes: hisS

9. L-Phenylalanine:tRNA(Ala) ligase (AMP-forming), EC 6.1.1.20
   H(+) + diphosphate(3-) + AMP + L-phenylalanyl-tRNA(Phe) ⇌ ATP + tRNA(Phe) + L-phenylalanine  (intracellular)
   Genes: pheS or pheT

10. L-Arginine:tRNA(Arg) ligase (AMP-forming), EC 6.1.1.19
   2 H(+) + diphosphate(3-) + AMP + Arg-tRNA(Arg) ⇌ ATP + L-argininium(1+) + tRNA(Arg)  (intracellular)
   Genes: argS

11. glycine:tRNA(Gly) ligase (AMP-forming), EC 6.1.1.14
   H(+) + diphosphate(3-) + AMP + glycyl-tRNA(Gly) ⇌ glycine + ATP + tRNA(Gly)  (intracellular)
   Genes: glyS or A1G_RS06415

12. L-Aspartate:tRNA(Asp) ligase (AMP-forming), EC 6.1.1.12, 6.1.1.23
   ATP + L-aspartate(1-) + tRNA(Asp) ⇌ diphosphate(3-) + AMP + L-aspartyl-tRNA(Asn)  (intracellular)
   Genes: aspS

13. L-Serine:tRNA(Ser) ligase (AMP-forming), EC 6.1.1.11
   H(+) + diphosphate(3-) + AMP + L-seryl-tRNA(Ser) ⇌ ATP + L-serine + tRNA(Ser)  (intracellular)
   Genes: serS

14. L-serine:tRNASec ligase (AMP-forming), EC 6.1.1.11
   H(+) + ATP + L-serine + tRNA(Sec) ⇌ diphosphate(3-) + AMP + L-seryl-tRNA(Sec)  (intracellular)
   Genes: serS

15. L-Valine:tRNAVal ligase (AMP-forming), EC 6.1.1.9
   H(+) + diphosphate(3-) + AMP + L-valyl-tRNA(Val) ⇌ L-valine zwitterion + ATP + tRNA(Val)  (intracellular)
   Genes: A1G_RS05210

16. L-Alanine:tRNA(Ala) ligase (AMP-forming), EC 6.1.1.7
   H(+) + diphosphate(3-) + AMP + Ala-tRNA(Ala) ⇌ ATP + L-alanine zwitterion + tRNA(Ala)  (intracellular)
   Genes: alaS

17. L-Lysine:tRNALys ligase (AMP-forming), EC 6.1.1.6
   H(+) + ATP + L-lysinium(1+) + MNXM95609 ⇌ diphosphate(3-) + AMP + L-lysyl-tRNA(Lys)  (intracellular)
   Genes: A1G_RS02575

18. L-Leucine:tRNA(Leu) ligase (AMP-forming), EC 6.1.1.4
   H(+) + diphosphate(3-) + AMP + Leu-tRNA(Leu) ⇌ L-leucine zwitterion + ATP + tRNA(Leu)  (intracellular)
   Genes: leuS

19. L-Threonine:tRNA(Thr) ligase (AMP-forming), EC 6.1.1.3
   H(+) + diphosphate(3-) + AMP + L-threonyl-tRNA(Thr) ⇌ L-threonine zwitterion + ATP + tRNA(Thr)  (intracellular)
   Genes: thrS

20. L-Tryptophan -tRNA(Trp) ligase (AMP-forming), EC 6.1.1.2
   H(+) + diphosphate(3-) + AMP + L-tryptophyl-tRNA(Trp) ⇌ ATP + tRNA(Trp) + L-tryptophan zwitterion  (intracellular)
   Genes: trpS

21. L-Tyrosine:tRNA(Tyr) ligase (AMP-forming), EC 6.1.1.1
   H(+) + diphosphate(3-) + AMP + L-tyrosyl-tRNA(Tyr) ⇌ ATP + L-tyrosine zwitterion + tRNA(Tyr)  (intracellular)
   Genes: tyrS

22. L-proline:tRNA(Pro) ligase (AMP-forming), EC 6.1.1.15
   H(+) + diphosphate(3-) + AMP + L-prolyl-tRNA(Pro) ⇌ L-proline + ATP + tRNA(Pro)  (intracellular)
   Genes: proS